MapMan bin: Coenzyme metabolism > iron-sulfur cluster assembly machinery > mitochondrial ISC system > transfer phase > scaffold protein (ISC-A)
Species: Aegilops tauschii
Database: MapMan bin assignment (PLAZA 5.0)
Identifier: 7.11.2.2.1
Parent bin: Coenzyme metabolism > iron-sulfur cluster assembly machinery > mitochondrial ISC system > transfer phase

Genes assigned to this bin (1):
- AET4Gv20113300
